Mureine biosynthesis in Paludisphaera borealis PX4

Genome GCF_001956985.1 (Planctomycetota); 3 of 11 orthologous groups present.

- MurB, UDP-N-acetylmuramate dehydrogenase (COG0812; 1.3.1.98): BSF38_RS08765 (WP_076344820.1, 294 aa)
- MurE, UDP-N-acetylmuramyl tripeptide synthase (COG0769; EC 6.3.2.13): BSF38_RS28525 (WP_076350394.1, 528 aa)
- Rfe, UDP-N-acetylmuramyl pentapeptide phosphotransferase/UDP-N-acetylglucosamine-1-phosphate transferase (COG0472; EC 2.7.8.13): BSF38_RS12525 (WP_083712902.1, 389 aa), BSF38_RS15850 (WP_076347184.1, 566 aa)
Not found in this genome: MurA (COG0766), MurC (COG0773), MurD (COG0771), MurF (COG0770), MurG (COG0707), MurI (COG0796), DdlA (COG1181), Alr (COG0787)
